A KEGG organism pathway
Organism: Paralcaligenes sp. KSB-10 (Prokaryotes > Bacteria > Betaproteobacteria > Paralcaligenes)
The steps and any description are KEGG's general ones. This genome's genes are matched to them by orthology.

Reaction sequence 1
(1) UDP => dUDP. dUDP + Thioredoxin disulfide + H2O <=> Thioredoxin + UDP (R02018, EC 1.17.4.1). Catalysed by ribonucleoside-diphosphate reductase alpha chain: LSG25_11885; ribonucleoside-diphosphate reductase beta chain: LSG25_11890.
(2) dUDP <=> dUTP. ATP + dUDP <=> ADP + dUTP (R02331, EC 2.7.4.6). Catalysed by nucleoside-diphosphate kinase: ndk (LSG25_04225).
(3) dUTP => dUMP. dUTP + H2O <=> dUMP + Diphosphate (R02100, EC 3.6.1.23). Catalysed by dUTP diphosphatase: dut (LSG25_00920).
(4) dUMP => dTMP. dUMP + 5,10-Methylenetetrahydrofolate <=> Dihydrofolate + dTMP (R02101, EC 2.1.1.45). Catalysed by thymidylate synthase: LSG25_19250.
(5) dTMP => dTDP. ATP + dTMP <=> ADP + dTDP (R02094, EC 2.7.4.9). Catalysed by dTMP kinase: tmk (LSG25_02880).
(6) dTDP <=> dTTP. ATP + dTDP <=> ADP + dTTP (R02093, EC 2.7.4.6). Catalysed by nucleoside-diphosphate kinase: ndk.

Reaction sequence 2
(1) UMP <=> UDP. ATP + UMP <=> ADP + UDP (R00158, EC 2.7.4.22). Catalysed by uridylate kinase: pyrH (LSG25_03020).
(2) UDP <=> UTP. ATP + UDP <=> ADP + UTP (R00156, EC 2.7.4.6). Catalysed by nucleoside-diphosphate kinase: ndk.
(3) UTP => CTP. ATP + UTP + Ammonia <=> ADP + Orthophosphate + CTP (R00571, EC 6.3.4.2). Catalysed by CTP synthase: LSG25_06310. Alternatively: ATP + UTP + L-Glutamine + H2O <=> ADP + Orthophosphate + CTP + L-Glutamate (R00573, EC 6.3.4.2). Catalysed by CTP synthase: LSG25_06310.
(4) CTP <=> CDP. ATP + CDP <=> ADP + CTP (R00570, EC 2.7.4.6). Catalysed by nucleoside-diphosphate kinase: ndk.

Reaction sequence 3
(1) ADP => dADP. dADP + Thioredoxin disulfide + H2O <=> Thioredoxin + ADP (R02017, EC 1.17.4.1). Catalysed by ribonucleoside-diphosphate reductase alpha chain: LSG25_11885; ribonucleoside-diphosphate reductase beta chain: LSG25_11890.
(2) dADP => dATP. ATP + dADP <=> ADP + dATP (R01137, EC 2.7.4.6). Catalysed by nucleoside-diphosphate kinase: ndk.
(3) New starting compound: GDP => dGDP. dGDP + Thioredoxin disulfide + H2O <=> GDP + Thioredoxin (R02019, EC 1.17.4.1). Catalysed by ribonucleoside-diphosphate reductase alpha chain: LSG25_11885; ribonucleoside-diphosphate reductase beta chain: LSG25_11890.
(4) dGDP => dGTP. ATP + dGDP <=> ADP + dGTP (R01857, EC 2.7.4.6). Catalysed by nucleoside-diphosphate kinase: ndk.
(5) New starting compound: CDP => dCDP. dCDP + Thioredoxin disulfide + H2O <=> Thioredoxin + CDP (R02024, EC 1.17.4.1). Catalysed by ribonucleoside-diphosphate reductase alpha chain: LSG25_11885; ribonucleoside-diphosphate reductase beta chain: LSG25_11890.
(6) dCDP <=> dCTP. ATP + dCDP <=> ADP + dCTP (R02326, EC 2.7.4.6). Catalysed by nucleoside-diphosphate kinase: ndk.
(7) New starting compound: UDP => dUDP. Reaction R02018 (LSG25_11885, LSG25_11890), as in step 1 of reaction sequence 1.
(8) dUDP <=> dUTP. Reaction R02331 (ndk), as in step 2 of reaction sequence 1.

Reaction sequence 4
(1) L-Glutamine => Carbamoyl phosphate. 2 ATP + L-Glutamine + HCO3- + H2O <=> 2 ADP + Orthophosphate + L-Glutamate + Carbamoyl phosphate (R00575, EC 6.3.5.5). Catalysed by carbamoyl-phosphate synthase large subunit: carB (LSG25_07545); carbamoyl-phosphate synthase small subunit: carA (LSG25_07550).
(2) Carbamoyl phosphate => N-Carbamoyl-L-aspartate. Carbamoyl phosphate + L-Aspartate <=> Orthophosphate + N-Carbamoyl-L-aspartate (R01397, EC 2.1.3.2). Catalysed by aspartate carbamoyltransferase catalytic subunit: LSG25_03895.
(3) N-Carbamoyl-L-aspartate <=> (S)-Dihydroorotate. (S)-Dihydroorotate + H2O <=> N-Carbamoyl-L-aspartate (R01993, EC 3.5.2.3). Catalysed by dihydroorotase: pyrC (LSG25_08165), LSG25_14795.
(4) (S)-Dihydroorotate <=> Orotate. (S)-Dihydroorotate + Quinone <=> Orotate + Hydroquinone (R01868, EC 1.3.5.2). Catalysed by dihydroorotate dehydrogenase: LSG25_10300.
(5) Orotate + 5-Phospho-alpha-D-ribose 1-diphosphate <=> Orotidine 5'-phosphate. Orotidine 5'-phosphate + Diphosphate <=> Orotate + 5-Phospho-alpha-D-ribose 1-diphosphate (R01870, EC 2.4.2.10). Catalysed by orotate phosphoribosyltransferase: pyrE (LSG25_12205).
(6) Orotidine 5'-phosphate => UMP. Orotidine 5'-phosphate <=> UMP + CO2 (R00965, EC 4.1.1.23). Catalysed by orotidine-5'-phosphate decarboxylase: pyrF (LSG25_19565).

Reaction sequence 5 (genes listed for only part of it)
(1) Uracil <=> 5,6-Dihydrouracil. Reaction R00978 or R00977. No gene is listed for this step.
(2) 5,6-Dihydrouracil <=> 3-Ureidopropionate. 5,6-Dihydrouracil + H2O <=> 3-Ureidopropionate (R02269, EC 3.5.2.2). Catalysed by dihydropyrimidinase: hydA (LSG25_09310), LSG25_13565, LSG25_16940.
(3) 3-Ureidopropionate => beta-Alanine. 3-Ureidopropionate + H2O <=> beta-Alanine + CO2 + Ammonia (R00905, EC 3.5.1.6). Catalysed by beta-ureidopropionase / N-carbamoyl-L-amino-acid hydrolase: LSG25_13550, LSG25_16495.
(4) New starting compound: Thymine <=> (R)-5,6-Dihydrothymine. Reaction R01415 or R11026. No gene is listed for this step.
(5) (R)-5,6-Dihydrothymine <=> (R)-3-Ureidoisobutyrate. (R)-5,6-Dihydrothymine + H2O <=> (R)-3-Ureidoisobutyrate (R03055, EC 3.5.2.2). Catalysed by dihydropyrimidinase: hydA, LSG25_13565, LSG25_16940.
(6) (R)-3-Ureidoisobutyrate => (R)-3-Amino-2-methylpropanoate. (R)-3-Ureidoisobutyrate + H2O <=> (R)-3-Amino-2-methylpropanoate + CO2 + Ammonia (R04666, EC 3.5.1.6). Catalysed by beta-ureidopropionase / N-carbamoyl-L-amino-acid hydrolase: LSG25_13550, LSG25_16495.

Further reactions
3-Oxopropanoate => 3-Hydroxypropanoate. 3-Hydroxypropanoate + NADP+ <=> 3-Oxopropanoate + NADPH + H+ (R09289, EC 1.1.1.-). Catalysed by 3-hydroxypropanoate dehydrogenase: LSG25_00240.
Uracil => UMP. UMP + Diphosphate <=> Uracil + 5-Phospho-alpha-D-ribose 1-diphosphate (R00966, EC 2.4.2.9). Catalysed by uracil phosphoribosyltransferase: upp (LSG25_10785).
UMP => Uridine. UMP + H2O <=> Uridine + Orthophosphate (R00963, EC 3.1.3.5). Catalysed by 5'/3'-nucleotidase: surE (LSG25_03330).
dUMP => dUDP. ATP + dUMP <=> ADP + dUDP (R02098, EC 2.7.4.9). Catalysed by dTMP kinase: tmk.
dUMP => Deoxyuridine. dUMP + H2O <=> Deoxyuridine + Orthophosphate (R02102, EC 3.1.3.5). Catalysed by 5'/3'-nucleotidase: surE.
dTMP => Thymidine. dTMP + H2O <=> Thymidine + Orthophosphate (R01569, EC 3.1.3.5). Catalysed by 5'/3'-nucleotidase: surE.
dTTP => dTMP. dTTP + H2O <=> dTMP + Diphosphate (R11323, EC 3.6.1.-). Catalysed by nucleoside triphosphate pyrophosphatase: LSG25_00050.
UTP => UMP. UTP + H2O <=> UMP + Diphosphate (R00662, EC 3.6.1.-). Catalysed by nucleoside triphosphate pyrophosphatase: LSG25_00050.
CTP => CMP. CTP + H2O <=> CMP + Diphosphate (R00515, EC 3.6.1.-). Catalysed by nucleoside triphosphate pyrophosphatase: LSG25_00050.
Cytosine => Uracil. Cytosine + H2O <=> Uracil + Ammonia (R00974, EC 3.5.4.1). Catalysed by cytosine/creatinine deaminase: LSG25_04740.
CMP => Cytidine. CMP + H2O <=> Cytidine + Orthophosphate (R00511, EC 3.1.3.5). Catalysed by 5'/3'-nucleotidase: surE.
CMP <=> CDP. ATP + CMP <=> ADP + CDP (R00512, EC 2.7.4.25). Catalysed by CMP/dCMP kinase: cmk (LSG25_04560).
dCMP => Deoxycytidine. dCMP + H2O <=> Deoxycytidine + Orthophosphate (R01664, EC 3.1.3.5). Catalysed by 5'/3'-nucleotidase: surE.
dCMP <=> dCDP. ATP + dCMP <=> ADP + dCDP (R01665, EC 2.7.4.25). Catalysed by CMP/dCMP kinase: cmk.
2'-Deoxy-5-hydroxymethylcytidine-5'-diphosphate => 2'-Deoxy-5-hydroxymethylcytidine-5'-triphosphate. 2'-Deoxy-5-hydroxymethylcytidine-5'-diphosphate + ATP <=> 2'-Deoxy-5-hydroxymethylcytidine-5'-triphosphate + ADP (R00139, EC 2.7.4.6). Catalysed by nucleoside-diphosphate kinase: ndk.
dCTP => dUTP. dCTP + H2O <=> dUTP + Ammonia (R02325, EC 3.5.4.13). Catalysed by dCTP deaminase: dcd (LSG25_19200).
5-Methylcytosine => Thymine. 5-Methylcytosine + H2O <=> Thymine + Ammonia (R01411, EC 3.5.4.1). Catalysed by cytosine/creatinine deaminase: LSG25_04740.
3'-UMP => Uridine. 3'-UMP + H2O <=> Uridine + Orthophosphate (R01877, EC 3.1.3.6). Catalysed by 5'/3'-nucleotidase: surE.
3'-CMP => Cytidine. 3'-CMP + H2O <=> Cytidine + Orthophosphate (R02370, EC 3.1.3.6). Catalysed by 5'/3'-nucleotidase: surE.

The pathway described above: Pyrimidine metabolism - Paralcaligenes sp. KSB-10
KEGG pathway park00240
Class: Metabolism > Nucleotide metabolism

Modules complete in this genome
Pyrimidine ribonucleotide biosynthesis, UMP => UDP/UTP,CDP/CTP (M00052)
Deoxyribonucleotide biosynthesis, ADP/GDP/CDP/UDP => dATP/dGTP/dCTP/dUTP (M00053)
Pyrimidine deoxyribonucleotide biosynthesis, UDP => dTTP (M00938)
